LPS O-antigen biosynthesis in Vreelandella sedimenti

Class: Bacterial outer membrane biogenesis. Proteins placed by automatic annotation (unreviewed entries).

Member: dTDP-4-dehydrorhamnose reductase (EC 1.1.1.133). Genes: rfbD (HZU72_18205, A0A7Z0NA95), rfbD (HZU72_18145, A0A7Z0SPU4)
  dTDP-beta-L-rhamnose + NADP(+) = dTDP-4-dehydro-beta-L-rhamnose + NADPH + H(+) [RHEA:21796]
